Phosphatidylglycerol biosynthesis in Rousettus aegyptiacus

Class: Phospholipid metabolism. Proteins placed by automatic annotation (unreviewed entries).

Sub-pathway: phosphatidylglycerol from CDP-diacylglycerol
Step 1 of 2: CDP-diacylglycerol--glycerol-3-phosphate 1-phosphatidyltransferase (EC 2.7.8.5). Genes: HJG63_015210 (A0A7J8GDT5)
  a CDP-1,2-diacyl-sn-glycerol + sn-glycerol 3-phosphate = a 1,2-diacyl-sn-glycero-3-phospho-(1'-sn-glycero-3'-phosphate) + CMP + H(+) [RHEA:12593]
